Organism: Marinitoga hydrogenitolerans DSM 16785. Proteins placed by automatic annotation (unreviewed entries).

Sub-pathway: L-leucine from 3-methyl-2-oxobutanoate
Step 2 of 4: 3-isopropylmalate dehydratase (EC 4.2.1.33). Genes: leuC (SAMN02745164_01368, A0A1M4X941), leuD (SAMN02745164_01369, A0A1M4X9H1)
  (2R,3S)-3-isopropylmalate = (2S)-2-isopropylmalate [RHEA:32287]

Pathway: L-leucine biosynthesis (amino-acid biosynthesis) in Marinitoga hydrogenitolerans DSM 16785.
